EMBL GEMs Lysinibacillus sinduriensis BLB 1 JCM 15800: 4 hydroxyphenylacetate catabolism
Organism: Lysinibacillus sinduriensis BLB 1 JCM 15800
5 reactions and 2 genes.
The model file names no subsystems; reactions are grouped by the subsystem or pathway that their identifiers have in BiGG, VMH, KEGG or MetaCyc, so a group may be only a fragment of its pathway.

1. 4 hydroxyphenylacetate 3 monooxygenase FADH2, EC 1.14.14.9
   Flavin adenine dinucleotide reduced + O2 + 4-Hydroxyphenylacetate → Flavin adenine dinucleotide oxidized + H2O + 3-4-Dihydroxyphenylacetate  (cytosol)
   Genes: WP_036197966.1

2. 3 4 dihydroxyphenylacetate 2 3 dioxygenase, EC 1.13.11.15
   O2 + 3-4-Dihydroxyphenylacetate → H+ + 2-Hydroxy-5-carboxymethylmuconate-Semialdehyde  (cytosol)

3. 5 carboxy 2 oxohept 3 enedioate decarboxylation
   H+ + 5-Carboxy-2-oxohept-3-enedioate → CO2 + 2-Hydroxyhepta-2-4-dienedioate  (cytosol)
   Genes: WP_036198964.1

4. 2hh24dd hydratase
   H2O + 2-Hydroxyhepta-2-4-dienedioate → 4-Hydroxy-2-ketopimelate  (cytosol)

5. 4h2kpi Lyase, EC 4.1.2.52
   4-Hydroxy-2-ketopimelate → Pyruvate + Succinic semialdehyde  (cytosol)

Genes: WP_036197966.1, WP_036198964.1